Organism: Anaerotruncus colihominis. Proteins placed by automatic annotation (unreviewed entries).

Sub-pathway: L-seryl-tRNA(Sec) from L-serine and tRNA(Sec)
Step 1 of 1: serine--tRNA ligase (EC 6.1.1.11). Genes: serS (D0435_11370, A0A845QMF2)
  tRNA(Sec) + L-serine + ATP = L-seryl-tRNA(Sec) + AMP + diphosphate + H(+) [RHEA:42580]
  tRNA(Ser) + L-serine + ATP = L-seryl-tRNA(Ser) + AMP + diphosphate + H(+) [RHEA:12292]

Sub-pathway: selenocysteinyl-tRNA(Sec) from L-seryl-tRNA(Sec) (bacterial route)
Step 1 of 1: L-seryl-tRNA(Sec) selenium transferase (EC 2.9.1.1). Genes: selA (B5F11_11600, A0A1Y4MKL8)
  L-seryl-tRNA(Sec) + selenophosphate + H(+) = L-selenocysteinyl-tRNA(Sec) + phosphate [RHEA:22728]

Pathway: selenocysteinyl-tRNA(Sec) biosynthesis (aminoacyl-trna biosynthesis) in Anaerotruncus colihominis.
